A KEGG organism pathway
Organism: Enterobacter roggenkampii DSM 16690 (Prokaryotes > Bacteria > Enterobacteria > Enterobacter)
Genes are placed on KEGG's reference pathway by orthology. The organism may not use every step.

## Interactions and regulation (reference wiring, genes placed by orthology)
* Key: -> activation, -| inhibition, => induced expression, =| repressed expression, --- binding, -+- dissociation, ..> indirect effect, -/- lost interaction, ... state change.
* C18G peptide -> BFV67_08315 [phoQ]
* BFV67_08315 [phoQ] -> BFV67_08320 [phoP]
* BFV67_08320 [phoP] => pagP; BFV67_20800 [arnB]; BFV67_20795 [arnC]; BFV67_20790 [arnA]; BFV67_20785 [arnD]; BFV67_20780 [arnT]; BFV67_20775 [arnE]; BFV67_20770 [arnF]
* BFV67_19470 [basS] -> BFV67_19465 [basR]
* BFV67_19465 [basR] => BFV67_20800 [arnB]; BFV67_20795 [arnC]; BFV67_20790 [arnA]; BFV67_20785 [arnD]; BFV67_20780 [arnT]; BFV67_20775 [arnE]; BFV67_20770 [arnF]; BFV67_09080 [eptA]
* BFV67_11775 [sapA] --- BFV67_11780 [sapB]
* BFV67_11790 [sapD] --- BFV67_11780 [sapB]
* BFV67_11795 [sapF] --- BFV67_11785 [sapC]
* BFV67_03975 [cutF] -> BFV67_21730 [cpxA]
* BFV67_21730 [cpxA] -> BFV67_21725 [cpxR]
* BFV67_21725 [cpxR] => amiC/BFV67_02040 [amiABC]/BFV67_15995 [amiABC]; BFV67_06560 [ldtA_B_C_E] group (BFV67_06560 [ldtA_B_C_E], BFV67_08225 [ldtA_B_C_E], BFV67_08900 [ldtA_B_C_E], BFV67_13985 [ldtA_B_C_E]); BFV67_03825 [degP]; BFV67_21950 [dsbA]; BFV67_20375 [PPIA]; BFV67_10540 [marA]
* BFV67_10540 [marA] => BFV67_04890 [acrA]/BFV67_05270 [acrA]; BFV67_04885 [acrB]/BFV67_05275 [acrB]; BFV67_18670 [tolC]
* BFV67_04890 [acrA]/BFV67_05270 [acrA] --- BFV67_04885 [acrB]/BFV67_05275 [acrB]
* the complex of BFV67_04890 [acrA]/BFV67_05270 [acrA] + BFV67_04885 [acrB]/BFV67_05275 [acrB] --- BFV67_18670 [tolC]
* BFV67_03915 [lpxA] -> KDO2-lipid A
* BFV67_07555 [dltD] --- BFV67_07550 [dltB]
* BFV67_07540 [dltC] --- D-Alanine

## Genes
* BFV67_08315: sensor protein PhoQ [K07637; EC 2.7.13.3]
* BFV67_08320: DNA-binding response regulator [K07660]
* BFV67_00910: phosphoethanolamine transferase [K12975; EC 2.7.8.42]
* pagP (BFV67_05675): phospholipid:lipid A palmitoyltransferase [K12973; EC 2.3.1.251]
* BFV67_20800: UDP-4-amino-4-deoxy-L-arabinose--oxoglutarate aminotransferase [K07806; EC 2.6.1.87]
* BFV67_20795: undecaprenyl-phosphate 4-deoxy-4-formamido-L-arabinose transferase [K10012; EC 2.4.2.53]
* BFV67_20790: bifunctional UDP-glucuronic acid oxidase/UDP-4-amino-4-deoxy-L-arabinose formyltransferase [K10011; EC 2.1.2.13, 1.1.1.305]
* BFV67_20785: 4-deoxy-4-formamido-L-arabinose-phosphoundecaprenol deformylase [K13014; EC 3.5.1.-]
* BFV67_20780: 4-amino-4-deoxy-L-arabinose lipid A transferase [K07264; EC 2.4.2.43]
* BFV67_20775: 4-amino-4-deoxy-L-arabinose-phospho-UDP flippase [K12962]
* BFV67_20770: 4-amino-4-deoxy-L-arabinose-phospho-UDP flippase [K12963]
* BFV67_19470: two-component system sensor histidine kinase BasS [K07643; EC 2.7.13.3]
* BFV67_19465: two-component system response regulator BasR [K07771]
* BFV67_09080: phosphoethanolamine transferase EptA [K03760; EC 2.7.8.43]
* BFV67_11775: peptide ABC transporter substrate-binding protein SapA [K19226]
* BFV67_11780: antimicrobial peptide ABC transporter permease SapB [K19227]
* BFV67_11785: antimicrobial peptide ABC transporter permease SapC [K19228]
* BFV67_11790: peptide ABC transporter ATP-binding protein [K19229]
* BFV67_11795: peptide ABC transporter ATP-binding protein [K19230]
* BFV67_03975: copper homeostasis/adhesion lipoprotein NlpE [K06079]
* BFV67_21730: two-component system sensor histidine kinase CpxA [K07640; EC 2.7.13.3]
* BFV67_21725: DNA-binding response regulator [K07662]
* BFV67_02040: N-acetylmuramoyl-L-alanine amidase AmiB [K01448; EC 3.5.1.28]
* BFV67_15995: N-acetylmuramoyl-L-alanine amidase [K01448; EC 3.5.1.28]
* amiC (BFV67_17730): N-acetylmuramoyl-L-alanine amidase [K01448; EC 3.5.1.28]
* BFV67_06560: L,D-transpeptidase [K19236]
* BFV67_08225: peptigoglycan-binding protein LysM [K19236]
* BFV67_08900: murein L,D-transpeptidase [K19236]
* BFV67_13985: L,D-transpeptidase [K19236]
* BFV67_03825: serine endoprotease [K04771; EC 3.4.21.107]
* BFV67_21950: protein disulfide isomerase [K03673; EC 1.8.4.15]
* BFV67_20375: peptidylprolyl isomerase [K03767; EC 5.2.1.8]
* BFV67_10540: MDR efflux pump AcrAB transcriptional activator MarA [K13632]
* BFV67_04890: efflux transporter periplasmic adaptor subunit [K03585]
* BFV67_05270: efflux transporter periplasmic adaptor subunit [K03585]
* BFV67_04885: aminoglycoside/multidrug transporter permease [K18138]
* BFV67_05275: multidrug RND transporter [K18138]
* BFV67_18670: outer membrane channel protein TolC [K12340]
* BFV67_03915: acyl-[acyl-carrier-protein]--UDP-N-acetylglucosamine O-acyltransferase [K00677; EC 2.3.1.129]
* BFV67_07545: D-alanine--poly(phosphoribitol) ligase [K03367; EC 6.1.1.13]
* BFV67_07550: membrane-bound O-acyltransferase [K03739]
* BFV67_07540: hypothetical protein [K14188; EC 6.1.1.13]
* BFV67_07555: DltD [K03740]

The pathway described above: Cationic antimicrobial peptide (CAMP) resistance - Enterobacter roggenkampii DSM 16690
KEGG pathway ern01503
Class: Human Diseases > Drug resistance: antimicrobial
